A KEGG organism pathway
Organism: Desulfobacula toluolica (Prokaryotes > Bacteria > Thermodesulfobacteriota > Desulfobacula)
Genes are placed on KEGG's reference pathway by orthology. The organism may not use every step.

Reactions:
- 1-Hydroxymethylnaphthalene => 1-Naphthaldehyde. 1-Hydroxymethylnaphthalene + NAD+ <=> 1-Naphthaldehyde + NADH + H+ (R06917, EC 1.1.1.1). Catalysed by alcohol dehydrogenase: adh3 (TOL2_C28120).
- (2-Naphthyl)methanol => 2-Naphthaldehyde. (2-Naphthyl)methanol + NAD+ <=> 2-Naphthaldehyde + NADH + H+ (R06927, EC 1.1.1.1). Catalysed by alcohol dehydrogenase: adh3.

This pathway is Naphthalene degradation - Desulfobacula toluolica.
KEGG pathway dto00626
Class: Metabolism > Xenobiotics biodegradation and metabolism
